Adenosylcobalamin biosynthesis in Roseospira visakhapatnamensis

Class: Cofactor biosynthesis. Proteins placed by automatic annotation (unreviewed entries).

Sub-pathway: cob(II)yrinate a,c-diamide from sirohydrochlorin (anaerobic route)
Step 10 of 10: cobyrinate a,c-diamide synthase (glutamine-hydrolyzing) (EC 6.3.5.11). Genes: cbiA (GGD89_003704, A0A7W6RGS0)
  cob(II)yrinate + 2 L-glutamine + 2 ATP + 2 H2O = cob(II)yrinate a,c diamide + 2 L-glutamate + 2 ADP + 2 phosphate + 2 H(+) [RHEA:26289]

Sub-pathway: adenosylcobalamin from cob(II)yrinate a,c-diamide
Step 2 of 7: corrinoid adenosyltransferase (EC 2.5.1.17). Genes: GGD89_002554 (A0A7W6REC1)
  2 cob(II)alamin + reduced [electron-transfer flavoprotein] + 2 ATP = 2 adenosylcob(III)alamin + 2 triphosphate + oxidized [electron-transfer flavoprotein] + 3 H(+) [RHEA:28671]
  2 cob(II)yrinate a,c diamide + reduced [electron-transfer flavoprotein] + 2 ATP = 2 adenosylcob(III)yrinate a,c-diamide + 2 triphosphate + oxidized [electron-transfer flavoprotein] + 3 H(+) [RHEA:11528]
Step 5 of 7: adenosylcobinamide-phosphate guanylyltransferase (EC 2.7.7.62); adenosylcobinamide kinase (EC 2.7.1.156). Genes: GGD89_000855 (A0A7W6RB10)
  adenosylcob(III)inamide phosphate + GTP + H(+) = adenosylcob(III)inamide-GDP + diphosphate [RHEA:22712]
  adenosylcob(III)inamide + GTP = adenosylcob(III)inamide phosphate + GDP + H(+) [RHEA:15765]
  adenosylcob(III)inamide + ATP = adenosylcob(III)inamide phosphate + ADP + H(+) [RHEA:15769]
Step 7 of 7: adenosylcobinamide-GDP ribazoletransferase (EC 2.7.8.26). Genes: cobS (GGD89_000857, A0A7W6RBE1)
  alpha-ribazole 5'-phosphate + adenosylcob(III)inamide-GDP = adenosylcob(III)alamin 5'-phosphate + GMP + H(+) [RHEA:23560]
  alpha-ribazole + adenosylcob(III)inamide-GDP = adenosylcob(III)alamin + GMP + H(+) [RHEA:16049]

Not placed at a step:
Other members. Genes: cobQ (GGD89_001617, A0A7W6RCJ0), GGD89_002772 (A0A7W6REM4), cobQ (GGD89_002558, A0A7W6REP2), GGD89_002773 (A0A7W6RF24), GGD89_002775 (A0A7W6RFM1), GGD89_002850 (A0A7W6RFS4), GGD89_002774 (A0A7W6RFV7), GGD89_002849 (A0A7W6RG10), cobD (GGD89_000453, A0A7W6W8W7), GGD89_002778 (A0A7W6WB44)
